IMP biosynthesis via de novo pathway in Bacteroides pyogenes

Class: Purine metabolism. Proteins placed by automatic annotation (unreviewed entries).

Sub-pathway: IMP from 5-formamido-1-(5-phospho-D-ribosyl)imidazole-4-carboxamide
Step 1 of 1: IMP cyclohydrolase (EC 3.5.4.10); phosphoribosylaminoimidazolecarboxamide formyltransferase (EC 2.1.2.3). Genes: purH (FNJ60_11020, A0A5D3EKC4)
  IMP + H2O = 5-formamido-1-(5-phospho-D-ribosyl)imidazole-4-carboxamide [RHEA:18445]
  (6R)-10-formyltetrahydrofolate + 5-amino-1-(5-phospho-beta-D-ribosyl)imidazole-4-carboxamide = 5-formamido-1-(5-phospho-D-ribosyl)imidazole-4-carboxamide + (6S)-5,6,7,8-tetrahydrofolate [RHEA:22192]

Sub-pathway: N(1)-(5-phospho-D-ribosyl)glycinamide from 5-phospho-alpha-D-ribose 1-diphosphate
Step 1 of 2: amidophosphoribosyltransferase (EC 2.4.2.14). Genes: FNJ60_11730 (A0A5D3FN26)
  5-phospho-beta-D-ribosylamine + L-glutamate + diphosphate = 5-phospho-alpha-D-ribose 1-diphosphate + L-glutamine + H2O [RHEA:14905]
Step 2 of 2: phosphoribosylamine--glycine ligase (EC 6.3.4.13). Genes: purD (FNJ60_07365, A0A5D3EC56)
  5-phospho-beta-D-ribosylamine + glycine + ATP = N(1)-(5-phospho-beta-D-ribosyl)glycinamide + ADP + phosphate + H(+) [RHEA:17453]

Sub-pathway: N(2)-formyl-N(1)-(5-phospho-D-ribosyl)glycinamide from N(1)-(5-phospho-D-ribosyl)glycinamide (10-formyl THF route)
Step 1 of 1: phosphoribosylglycinamide formyltransferase 1 (EC 2.1.2.2). Genes: purN (FNJ60_01545, A0A5D3EGZ0)
  N(1)-(5-phospho-beta-D-ribosyl)glycinamide + (6R)-10-formyltetrahydrofolate = N(2)-formyl-N(1)-(5-phospho-beta-D-ribosyl)glycinamide + (6S)-5,6,7,8-tetrahydrofolate + H(+) [RHEA:15053]

Sub-pathway: N(2)-formyl-N(1)-(5-phospho-D-ribosyl)glycinamide from N(1)-(5-phospho-D-ribosyl)glycinamide (formate route)
Step 1 of 1: phosphoribosylglycinamide formyltransferase 2 (EC 6.3.1.21). Genes: purT (FNJ60_05675, A0A5D3EXX8)
  N(1)-(5-phospho-beta-D-ribosyl)glycinamide + formate + ATP = N(2)-formyl-N(1)-(5-phospho-beta-D-ribosyl)glycinamide + ADP + phosphate + H(+) [RHEA:24829]

Sub-pathway: 5-amino-1-(5-phospho-D-ribosyl)imidazole from N(2)-formyl-N(1)-(5-phospho-D-ribosyl)glycinamide
Step 1 of 2: phosphoribosylformylglycinamidine synthase (EC 6.3.5.3). Genes: purL (FNJ60_02445, A0A5D3EUR3)
  N(2)-formyl-N(1)-(5-phospho-beta-D-ribosyl)glycinamide + L-glutamine + ATP + H2O = 2-formamido-N(1)-(5-O-phospho-beta-D-ribosyl)acetamidine + L-glutamate + ADP + phosphate + H(+) [RHEA:17129]
Step 2 of 2: phosphoribosylformylglycinamidine cyclo-ligase (EC 6.3.3.1). Genes: FNJ60_02820 (A0A5D3FEU0)
  2-formamido-N(1)-(5-O-phospho-beta-D-ribosyl)acetamidine + ATP = 5-amino-1-(5-phospho-beta-D-ribosyl)imidazole + ADP + phosphate + H(+) [RHEA:23032]

Sub-pathway: 5-amino-1-(5-phospho-D-ribosyl)imidazole-4-carboxylate from 5-amino-1-(5-phospho-D-ribosyl)imidazole (N5-CAIR route)
Step 2 of 2: 5-(carboxyamino)imidazole ribonucleotide mutase (EC 5.4.99.18). Genes: purE (FNJ60_11355, A0A5D3EKI1)
  5-carboxyamino-1-(5-phospho-D-ribosyl)imidazole + H(+) = 5-amino-1-(5-phospho-D-ribosyl)imidazole-4-carboxylate [RHEA:13193]

Sub-pathway: 5-amino-1-(5-phospho-D-ribosyl)imidazole-4-carboxamide from 5-amino-1-(5-phospho-D-ribosyl)imidazole-4-carboxylate
Step 1 of 2: phosphoribosylaminoimidazolesuccinocarboxamide synthase (EC 6.3.2.6). Genes: purC (FNJ60_02000, A0A5D3EGJ0)
  5-amino-1-(5-phospho-D-ribosyl)imidazole-4-carboxylate + L-aspartate + ATP = (2S)-2-[5-amino-1-(5-phospho-beta-D-ribosyl)imidazole-4-carboxamido]succinate + ADP + phosphate + 2 H(+) [RHEA:22628]
Step 2 of 2: adenylosuccinate lyase (EC 4.3.2.2). Genes: purB (FNJ60_00160, A0A5D3FUW5)
  (2S)-2-[5-amino-1-(5-phospho-beta-D-ribosyl)imidazole-4-carboxamido]succinate = 5-amino-1-(5-phospho-beta-D-ribosyl)imidazole-4-carboxamide + fumarate [RHEA:23920]
  N(6)-(1,2-dicarboxyethyl)-AMP = fumarate + AMP [RHEA:16853]
